Organism: Pseudomonas spelaei. Proteins placed by automatic annotation (unreviewed entries).

Sub-pathway: UDP-alpha-D-glucuronate from UDP-alpha-D-glucose
Step 1 of 1: UDP-glucose 6-dehydrogenase (EC 1.1.1.22). Genes: GNF76_08425 (A0A6I3WAT0)
  UDP-alpha-D-glucose + 2 NAD(+) + H2O = UDP-alpha-D-glucuronate + 2 NADH + 3 H(+) [RHEA:23596]

Pathway: UDP-alpha-D-glucuronate biosynthesis (nucleotide-sugar biosynthesis) in Pseudomonas spelaei.
